One subsystem of AGORA2 Variovorax paradoxus 110B, a genome-scale metabolic model of Variovorax paradoxus 110B, version 2.01: 21 reactions and 4 genes.

reaction | equation | compartment | EC | gene rule | PMID
oxidoreductase | 2-Octaprenyl-3-methyl-6-methoxy-1,4-benzoquinone + NADPH + O2 => H2O + NADP+ + 2-Octaprenyl-3-methyl-5-hydroxy-6-methoxy-1,4-benzoquinone | cytosol | 1.14.13.- | G369_RS0122475 | -
3-demethylubiquinone-9 3-o-methyltransferase | S-Adenosyl-L-methionine + 2-Octaprenyl-3-methyl-5-hydroxy-6-methoxy-1,4-benzoquinone <=> S-Adenosyl-L-homocysteine + Ubiquinone-8 | cytosol | 2.1.1.64 | G369_RS0114755 | -
S-adenosylmethione:2-demthylmenaquinone methyltransferase (menaquinone 7), reversed | S-Adenosyl-L-homocysteine + H+ + Menaquinone 7 => 2-Demethylmenaquinone 7 + S-Adenosyl-L-methionine | cytosol | 2.1.1.163 | - | -
1,4-dihydroxy-2-naphthoate polyprenyltransferase | 2-Demethylmenaquinone 7 + CO2 + NADH + Diphosphate => 1,4-Dihydroxy-2-naphthoate + all-trans-Heptaprenyl diphosphate + NAD+ | cytosol | 2.5.1.74 | - | -
1,4-dihydroxy-2-naphthoate octaprenyltransferase | 1,4-Dihydroxy-2-naphthoate + H+ + all-trans-Octaprenyl diphosphate => 2-Demethylmenaquinol 8 + CO2 + Diphosphate | cytosol | 2.5.1.74 | - | -
S-adenosylmethione:2-demthylmenaquinole methyltransferase (menaquinone 8) | 2-Demethylmenaquinol 8 + S-Adenosyl-L-methionine => S-Adenosyl-L-homocysteine + H+ + Menaquinol 8 | cytosol | 2.1.1.163 | - | -
3-Dimethylubiquinonol 3-methyltransferase | 2-Octaprenyl-3-methyl-5-hydroxy-6-methoxy-1,4-benzoquinol + S-Adenosyl-L-methionine => S-Adenosyl-L-homocysteine + H+ + Ubiquinol-8 | cytosol | 2.1.1.64 | - | -
2-octaprenyl-6-hydroxyphenol methylase | 2-Octaprenyl-6-hydroxyphenol + S-Adenosyl-L-methionine => 2-Octaprenyl-6-methoxyphenol + S-Adenosyl-L-homocysteine + H+ | cytosol | 2.1.1.222, 2.1.1.64 | G369_RS0114755 | -
2-octaprenyl-6-methoxyphenol hydroxylase (anaerobic) | 2-Octaprenyl-6-methoxyphenol + 2 ATP + 3 H2O + NAD+ => 2-Octaprenyl-6-methoxy-1,4-benzoquinol + 2 ADP + 3 H+ + NADH + 2 phosphate | cytosol | 1.14.13.- | - | -
2-Octaprenyl-6-methoxy-benzoquinol methylase | 2-Octaprenyl-6-methoxy-1,4-benzoquinol + S-Adenosyl-L-methionine => 2-Octaprenyl-3-methyl-6-methoxy- 1,4-benzoquinol + S-Adenosyl-L-homocysteine + H+ | cytosol | 2.1.1.201 | - | -
2-Octaprenyl-3-methyl-6-methoxy-1,4-benzoquinol hydroxylase (anaerobic) | 2-Octaprenyl-3-methyl-6-methoxy- 1,4-benzoquinol + 2 ATP + 3 H2O + NAD+ => 2-Octaprenyl-3-methyl-5-hydroxy-6-methoxy-1,4-benzoquinol + 2 ADP + 3 H+ + NADH + 2 phosphate | cytosol | 1.14.13.- | - | -
Chorismate pyruvate lyase | chorismate => 4-hydroxybenzoate + Pyruvate | cytosol | 4.1.3.40 | - | -
Hydroxybenzoate octaprenyltransferase | 4-hydroxybenzoate + all-trans-Octaprenyl diphosphate => 3-Octaprenyl-4-hydroxybenzoate + Diphosphate | cytosol | 2.5.1.39 | G369_RS0110505 | -
Octaprenyl-hydroxybenzoate decarboxylase | 3-Octaprenyl-4-hydroxybenzoate + H+ => 2-Octaprenylphenol + CO2 | cytosol | 4.1.1.- | - | -
R04987 | 2-Octaprenylphenol + H+ + NADPH + O2 => 2-Octaprenyl-6-hydroxyphenol + H2O + NADP+ | cytosol | 1.14.13.- | G369_RS0123920 | -
2-Octaprenylphenol hydroxylase (anaerobic) | 2-Octaprenylphenol + 2 ATP + 3 H2O + NAD+ => 2-Octaprenyl-6-hydroxyphenol + 2 ADP + 3 H+ + NADH + 2 phosphate | cytosol | - | - | -
2 succinyl 6 hydroxy 2 4 cyclohexadiene 1 carboxylate synthase | 2-Oxoglutarate + H+ + Isochorismate <=> 2-Succinyl-6-hydroxy-2,4-cyclohexadiene-1-carboxylate + CO2 + Pyruvate | cytosol | 4.2.99.20, 2.2.1.9 | - | -
O-succinylbenzoate-CoA synthase | 2-Succinyl-6-hydroxy-2,4-cyclohexadiene-1-carboxylate => H2O + o-Succinylbenzoate | cytosol | 4.2.1.- | - | -
o-succinylbenzoate-CoA ligase | ATP + CoA + o-Succinylbenzoate => AMP + Diphosphate + O-Succinylbenzoyl-CoA | cytosol | 6.2.1.26 | - | -
naphthoate synthase | O-Succinylbenzoyl-CoA => CoA + 1,4-Dihydroxy-2-naphthoate | cytosol | 4.1.3.36 | - | -
isochorismate synthase | chorismate <=> Isochorismate | cytosol | 5.4.99.6 | - | -

Subsystem: Ubiquinone and other terpenoid-quinone biosynthesis